# Phytohormone action > brassinosteroid > perception and signal transduction > receptor complex

Organism: Lupinus albus
Source: MapMan bin assignment (PLAZA 5.0)

Phytohormone action > brassinosteroid > perception and signal transduction > receptor complex > receptor protein kinase (BRI/BRL) (6):
- Lalb_Chr13g0296281
- Lalb_Chr11g0068131
- Lalb_Chr12g0209281
- Lalb_Chr15g0079861
- Lalb_Chr23g0272401
- Lalb_Chr07g0187981

Phytohormone action > brassinosteroid > perception and signal transduction > receptor complex > co-receptor protein kinase (BAK/SERK) (6):
- Lalb_Chr15g0090511
- Lalb_Chr18g0060621
- Lalb_Chr02g0141701
- Lalb_Chr06g0161891
- Lalb_Chr21g0305661
- Lalb_Chr07g0189481

Phytohormone action > brassinosteroid > perception and signal transduction > receptor complex > receptor kinase inhibitor (BKI) (3):
- Lalb_Chr22g0355171
- Lalb_Chr23g0267021
- Lalb_Chr24g0399251

Phytohormone action > brassinosteroid > perception and signal transduction > receptor complex > signalling protein kinase (BSK) (12):
Lalb_Chr01g0003411, Lalb_Chr23g0265851, Lalb_Chr16g0389951, Lalb_Chr03g0026351, Lalb_Chr12g0209421, Lalb_Chr05g0220611, Lalb_Chr17g0339771, Lalb_Chr04g0246981, Lalb_Chr05g0224811, Lalb_Chr16g0377101, Lalb_Chr10g0097071, Lalb_Chr16g0386091

Identifier: 11.3.2.1
Parent bin: Phytohormone action > brassinosteroid > perception and signal transduction
Child terms with annotated genes: Phytohormone action > brassinosteroid > perception and signal transduction > receptor complex > receptor protein kinase (BRI/BRL) (6); Phytohormone action > brassinosteroid > perception and signal transduction > receptor complex > co-receptor protein kinase (BAK/SERK) (6); Phytohormone action > brassinosteroid > perception and signal transduction > receptor complex > receptor kinase inhibitor (BKI) (3); Phytohormone action > brassinosteroid > perception and signal transduction > receptor complex > signalling protein kinase (BSK) (12)
